Target: Tipin
Organism: Mus musculus (translated from human by orthology)
Identifier: Q91WA1
Protein name: TIMELESS-interacting protein

Regulation collected from pathway and interaction resources:
1. Timeless (Protein timeless homolog) activates Tipin [HINT, HPRD, IntAct, SPIKE, Wang; PMID 17116885, 33961781, 34694004, 34700328, 37506699, 12875843, 32705708, 17644383]
2. Atm (Serine-protein kinase ATM) acts on Tipin [SPIKE; PMID 17525332]
3. Signalling regulators without a cited paper, each activates Tipin: Npr2 [Wang]
4. Signalling regulators without a cited paper, each inhibits Tipin: Ywhaz [Wang]
5. Foxp3 (Forkhead box protein P3) regulates transcription of Tipin [HTRIdb; PMID 20554955]
6. Binding partners, no direction known: Rpa2 [IntAct, Lit-BM-17, Wang; PMID 24910198, 24126761]